# Peroxisome - Mycolicibacter terrae
KEGG pathway mter04146
Organism: Mycolicibacter terrae (Prokaryotes > Bacteria > Actinomycetota > Mycolicibacter)
Derived from the reference map by orthology, which does not show that the pathway is active here.
Class: Cellular Processes > Transport and catabolism

Genes
- mcr (4434518_01081): alpha-methylacyl-CoA racemase [K01796; EC 5.1.99.4]
- frc_6 (4434518_02939): alpha-methylacyl-CoA racemase Mcr [K01796; EC 5.1.99.4]
- 4434518_01483: acyl-CoA dehydrogenase [K00232; EC 1.3.3.6]
- fadD15 (4434518_01644): long-chain-fatty-acid-CoA ligase [K01897; EC 6.2.1.3]
- fadD4_3 (4434518_02928): fatty-acid--CoA ligase [K01897; EC 6.2.1.3]
- fadK_5 (4434518_03397): long-chain fatty-acid CoA ligase [K01897; EC 6.2.1.3]
- fadD4_4 (4434518_03629): fatty-acid--CoA ligase [K01897; EC 6.2.1.3]
- fadD_4 (4434518_03709): acyl-CoA synthetase (AMP-forming)/AMP-acid ligase II [K01897; EC 6.2.1.3]
- nudC (4434518_02843): NADH pyrophosphatase NudC [K03426; EC 3.6.1.22]
- 4434518_01558: flavoprotein [K00803; EC 2.5.1.26]
- icd2 (4434518_03174): isocitrate dehydrogenase [K00031; EC 1.1.1.42]
- yngG (4434518_02801): hydroxymethylglutaryl-CoA lyase [K01640; EC 4.1.3.4]
- katE_1 (4434518_03040): catalase HPII [K03781; EC 1.11.1.6]
- katE_2 (4434518_03934): catalase KatE [K03781; EC 1.11.1.6]
- sodC (4434518_00408): periplasmic superoxide dismutase [K04565; EC 1.15.1.1]
- sodA (4434518_04098): [Mn]-superoxide dismutase [K04564; EC 1.15.1.1]
